A KEGG organism pathway
Organism: Buttiauxella ferragutiae (Prokaryotes > Bacteria > Enterobacteria > Buttiauxella)
The steps and any description are KEGG's general ones. This genome's genes are matched to them by orthology.

Reaction sequence 1 (genes listed for only part of it):
1. D-Glucose 1-phosphate => dTDP-glucose. dTTP + D-Glucose 1-phosphate <=> Diphosphate + dTDP-glucose (R02328, EC 2.7.7.24). Catalysed by glucose-1-phosphate thymidylyltransferase: rfbA (MNO13_08075).
2. dTDP-glucose => dTDP-4-oxo-6-deoxy-D-glucose. dTDP-glucose <=> dTDP-4-oxo-6-deoxy-D-glucose + H2O (R06513, EC 4.2.1.46). Catalysed by dTDP-glucose 4,6-dehydratase: rfbB (MNO13_08070).
3. dTDP-4-oxo-6-deoxy-D-glucose => dTDP-4-dehydro-beta-L-rhamnose. Reaction R06514. No gene is listed for this step.
4. dTDP-4-dehydro-beta-L-rhamnose => dTDP-L-rhamnose. Reaction R02777. No gene is listed for this step.

Further reactions:
  D-Glucose 1-phosphate <=> D-Glucose 6-phosphate (R08639, EC 5.4.2.2). Catalysed by phosphoglucomutase: pgm (MNO13_17705).
  1D-myo-Inositol 3-phosphate => myo-Inositol. 1D-myo-Inositol 3-phosphate + H2O <=> myo-Inositol + Orthophosphate (R01187, EC 3.1.3.25). Catalysed by myo-inositol-1(or 4)-monophosphatase: suhB (MNO13_05660).
  myo-Inositol => 2,4,6/3,5-Pentahydroxycyclohexanone. myo-Inositol + NAD+ <=> 2,4,6/3,5-Pentahydroxycyclohexanone + NADH + H+ (R01183, EC 1.1.1.18). Catalysed by myo-inositol 2-dehydrogenase / D-chiro-inositol 1-dehydrogenase: iolG (MNO13_17895).
  D-Glucose => D-Glucose 6-phosphate. ATP + D-Glucose <=> ADP + D-Glucose 6-phosphate (R00299, EC 2.7.1.2). Catalysed by glucokinase: glk (MNO13_06405).

This pathway is Streptomycin biosynthesis - Buttiauxella ferragutiae.
KEGG pathway bft00521
Class: Metabolism > Biosynthesis of other secondary metabolites
